ALKBH5: predicted functional interactions
Reactome functional interaction network. Organism: Homo sapiens.

- ALKBH5 has a predicted functional interaction (classifier score) with ARGLU1 (0.94).